Pathway: Caprolactam degradation - Paenacidovorax monticola
KEGG pathway amon00930
Organism: Paenacidovorax monticola (Prokaryotes > Bacteria > Betaproteobacteria > Paenacidovorax)
Genes are placed on KEGG's reference pathway by orthology. The organism may not use every step.
Class: Metabolism > Xenobiotics biodegradation and metabolism

## Reactions
- epsilon-Caprolactone => 6-Hydroxyhexanoic acid. epsilon-Caprolactone + H2O <=> 6-Hydroxyhexanoic acid (R03751, EC 3.1.1.17). Catalysed by gluconolactonase: H9L24_05815, H9L24_13245, H9L24_17070.
- 5-Carboxy-2-pentenoyl-CoA => (3S)-3-Hydroxyadipyl-CoA. 5-Carboxy-2-pentenoyl-CoA + H2O <=> (3S)-3-Hydroxyadipyl-CoA (R06942, EC 4.2.1.17). Catalysed by enoyl-CoA hydratase: H9L24_11750.
